A KEGG organism pathway
Organism: Shewanella khirikhana (Prokaryotes > Bacteria > other Gammaproteobacteria > Shewanella)
The steps and any description are KEGG's general ones. This genome's genes are matched to them by orthology.

## Reaction sequence 1
Step 1: L-Glutamate => L-Glutamyl-tRNA(Glu). tRNA(Glu) + L-Glutamate + ATP <=> L-Glutamyl-tRNA(Glu) + Diphosphate + AMP (R05578, EC 6.1.1.17). Catalysed by glutamyl-tRNA synthetase: gltX (STH12_01958).
Step 2: L-Glutamyl-tRNA(Glu) => (S)-4-Amino-5-oxopentanoate. L-Glutamyl-tRNA(Glu) + NADPH + H+ <=> (S)-4-Amino-5-oxopentanoate + tRNA(Glu) + NADP+ (R04109, EC 1.2.1.70). Catalysed by glutamyl-tRNA reductase: hemA (STH12_02363).
Step 3: (S)-4-Amino-5-oxopentanoate => 5-Aminolevulinate. 5-Aminolevulinate <=> (S)-4-Amino-5-oxopentanoate (R02272, EC 5.4.3.8). Catalysed by glutamate-1-semialdehyde 2,1-aminomutase: hemL_1 (STH12_00367), hemL_2 (STH12_01123).
Step 4: 5-Aminolevulinate => Porphobilinogen. 2 5-Aminolevulinate <=> Porphobilinogen + 2 H2O (R00036, EC 4.2.1.24). Catalysed by porphobilinogen synthase: hemB (STH12_03127).
Step 5: Porphobilinogen => Hydroxymethylbilane. 4 Porphobilinogen + H2O <=> Hydroxymethylbilane + 4 Ammonia (R00084, EC 2.5.1.61). Catalysed by hydroxymethylbilane synthase: hemC (STH12_03177).
Step 6: Hydroxymethylbilane => Uroporphyrinogen III. Hydroxymethylbilane <=> Uroporphyrinogen III + H2O (R03165, EC 4.2.1.75). Catalysed by uroporphyrinogen-III synthase: hemD (STH12_03178).
Step 7: Uroporphyrinogen III => Coproporphyrinogen III. Uroporphyrinogen III <=> Coproporphyrinogen III + 4 CO2 (R03197, EC 4.1.1.37). Catalysed by uroporphyrinogen decarboxylase: hemE (STH12_04087).
Step 8: Coproporphyrinogen III => Protoporphyrinogen IX. Coproporphyrinogen III + Oxygen <=> Protoporphyrinogen IX + 2 CO2 + 2 H2O (R03220, EC 1.3.3.3). Catalysed by coproporphyrinogen III oxidase: hemF (STH12_03702). Alternatively: Coproporphyrinogen III + 2 S-Adenosyl-L-methionine <=> Protoporphyrinogen IX + 2 CO2 + 2 L-Methionine + 2 5'-Deoxyadenosine (R06895, EC 1.3.98.3). Catalysed by oxygen-independent coproporphyrinogen III oxidase: hemN_3 (STH12_03756).
Step 9: Protoporphyrinogen IX => Protoporphyrin. Protoporphyrinogen IX + 3 Quinone <=> Protoporphyrin + 3 Hydroquinone (R09489, EC 1.3.5.3). Catalysed by menaquinone-dependent protoporphyrinogen oxidase: hemG_1 (STH12_02758), hemG_2 (STH12_03688), hemG_3 (STH12_03690).
Step 10: Protoporphyrin => Heme. Protoporphyrin + Fe2+ <=> Heme + 2 H+ (R00310, EC 4.98.1.1). Catalysed by protoporphyrin/coproporphyrin ferrochelatase: hemH (STH12_00887).

## Reaction sequence 2
Step 1: Cob(II)yrinate a,c diamide => Adenosyl cobyrinate a,c diamide. 2 ATP + 2 Cob(II)yrinate a,c diamide + [Reduced NADPH---hemoprotein reductase] <=> 2 Triphosphate + 2 Adenosyl cobyrinate a,c diamide + [Oxidized NADPH---hemoprotein reductase] (R12184, EC 2.5.1.17). Catalysed by cob(I)alamin adenosyltransferase: btuR (STH12_00287).
Step 2: Adenosyl cobyrinate a,c diamide => Adenosyl cobyrinate hexaamide. Adenosyl cobyrinate a,c diamide + 4 L-Glutamine + 4 ATP + 4 H2O <=> Adenosyl cobyrinate hexaamide + 4 L-Glutamate + 4 Orthophosphate + 4 ADP (R05225, EC 6.3.5.10). Catalysed by adenosylcobyric acid synthase: cobQ (STH12_00286).
Step 3: Adenosyl cobyrinate hexaamide => Adenosyl cobinamide. ATP + Adenosyl cobyrinate hexaamide + (R)-1-Aminopropan-2-ol <=> ADP + Orthophosphate + Adenosyl cobinamide (R07302, EC 6.3.1.10). Catalysed by adenosylcobinamide-phosphate synthase: STH12_00383.
Step 4: Adenosyl cobinamide => Adenosyl cobinamide phosphate. Adenosyl cobinamide + ATP <=> Adenosyl cobinamide phosphate + ADP (R05221, EC 2.7.1.156). Catalysed by adenosylcobinamide kinase / adenosylcobinamide-phosphate guanylyltransferase: cobP (STH12_00285). Alternatively: Adenosyl cobinamide + GTP <=> Adenosyl cobinamide phosphate + GDP (R06558, EC 2.7.1.156). Catalysed by adenosylcobinamide kinase / adenosylcobinamide-phosphate guanylyltransferase: cobP.
- Alternative to steps 3-4: Adenosyl cobyrinate hexaamide => Adenosyl cobinamide phosphate. Adenosyl cobyrinate hexaamide + D-1-Aminopropan-2-ol O-phosphate + ATP <=> Adenosyl cobinamide phosphate + ADP + Orthophosphate (R06529, EC 6.3.1.10). Catalysed by adenosylcobinamide-phosphate synthase: STH12_00383.
Step 5: Adenosyl cobinamide phosphate => Adenosine-GDP-cobinamide. Adenosyl cobinamide phosphate + GTP <=> Adenosine-GDP-cobinamide + Diphosphate (R05222, EC 2.7.7.62). Catalysed by adenosylcobinamide kinase / adenosylcobinamide-phosphate guanylyltransferase: cobP.
Step 6: New starting compound: Dimethylbenzimidazole => N1-(5-Phospho-alpha-D-ribosyl)-5,6-dimethylbenzimidazole. Nicotinate D-ribonucleotide + Dimethylbenzimidazole <=> Nicotinate + N1-(5-Phospho-alpha-D-ribosyl)-5,6-dimethylbenzimidazole + H+ (R04148, EC 2.4.2.21). Catalysed by nicotinate-nucleotide--dimethylbenzimidazole phosphoribosyltransferase: cobT (STH12_00283).
Step 7: N1-(5-Phospho-alpha-D-ribosyl)-5,6-dimethylbenzimidazole => alpha-Ribazole. N1-(5-Phospho-alpha-D-ribosyl)-5,6-dimethylbenzimidazole + H2O <=> alpha-Ribazole + Orthophosphate (R04594, EC 3.1.3.73). Catalysed by alpha-ribazole phosphatase: cobC_1 (STH12_00280).
Step 8: Adenosine-GDP-cobinamide + alpha-Ribazole => Cobamide coenzyme. Cobamide coenzyme + GMP <=> Adenosine-GDP-cobinamide + alpha-Ribazole (R05223, EC 2.7.8.26). Catalysed by adenosylcobinamide-GDP ribazoletransferase: cobS (STH12_00284).

## Reaction sequence 3 (genes listed for only part of it)
Step 1: L-Glutamyl-tRNA(Glu) => (S)-4-Amino-5-oxopentanoate. Reaction R04109 (hemA), as in step 2 of reaction sequence 1.
Step 2: (S)-4-Amino-5-oxopentanoate => 5-Aminolevulinate. Reaction R02272 (hemL_1, hemL_2), as in step 3 of reaction sequence 1.
Step 3: 5-Aminolevulinate => Porphobilinogen. Reaction R00036 (hemB), as in step 4 of reaction sequence 1.
Step 4: Porphobilinogen => Hydroxymethylbilane. Reaction R00084 (hemC), as in step 5 of reaction sequence 1.
Step 5: Hydroxymethylbilane => Uroporphyrinogen III. Reaction R03165 (hemD), as in step 6 of reaction sequence 1.
Step 6: Uroporphyrinogen III => Precorrin 2. 2 S-Adenosyl-L-methionine + Uroporphyrinogen III <=> 2 S-Adenosyl-L-homocysteine + Precorrin 2 (R03194, EC 2.1.1.107). Catalysed by uroporphyrin-III C-methyltransferase: cysG_2 (STH12_02768); uroporphyrin-III C-methyltransferase: hemX (STH12_03179).
Step 7: Precorrin 2 => Sirohydrochlorin. Precorrin 2 + NAD+ <=> Sirohydrochlorin + NADH + H+ (R03947, EC 1.3.1.76). Catalysed by precorrin-2 dehydrogenase: cysG_1 (STH12_01925).
Step 8: Sirohydrochlorin => Siroheme. Reaction R02864. No gene is listed for this step.

## Further reactions
- Coproporphyrin III => Fe-coproporphyrin III. Fe-coproporphyrin III + 2 H+ <=> Coproporphyrin III + Fe2+ (R11329, EC 4.99.1.9). Catalysed by protoporphyrin/coproporphyrin ferrochelatase: hemH.
- Cob(I)yrinate a,c diamide => Adenosyl cobyrinate a,c diamide. Cob(I)yrinate a,c diamide + ATP <=> Adenosyl cobyrinate a,c diamide + Triphosphate (R05220, EC 2.5.1.17). Catalysed by cob(I)alamin adenosyltransferase: btuR.
- Uroporphyrinogen I => Coproporphyrinogen I. Uroporphyrinogen I <=> Coproporphyrinogen I + 4 CO2 (R04972, EC 4.1.1.37). Catalysed by uroporphyrinogen decarboxylase: hemE.
- Fe2+ => Fe3+. Oxygen + 4 Fe2+ + 4 H+ <=> 4 Fe3+ + 2 H2O (R00078, EC 1.16.3.1). Catalysed by bacterioferritin: bfr_1 (STH12_02323), bfr_2 (STH12_02324).
- Heme => Heme O. Heme + H2O + trans,trans-Farnesyl diphosphate <=> Heme O + Diphosphate (R07411, EC 2.5.1.141). Catalysed by heme o synthase: ctaB (STH12_03435).
- Heme O => Heme A. Heme O + H2O + 2 Acceptor <=> Heme A + 2 Reduced acceptor (R07412, EC 1.17.99.9). Catalysed by heme a synthase: ctaA (STH12_03434).
- Heme => Biliverdin-IX-delta + Fe2+. Heme + 3 Reduced acceptor + 3 Oxygen <=> Biliverdin-IX-delta + CO + Fe2+ + 3 Acceptor + 3 H2O (R11816, EC 1.14.99.58). Catalysed by heme oxygenase (biliverdin-IX-beta and delta-forming): STH12_02778.
- Heme => Biliverdin-IX-beta + Fe2+. Heme + 3 Reduced acceptor + 3 Oxygen <=> Biliverdin-IX-beta + CO + Fe2+ + 3 Acceptor + 3 H2O (R11817, EC 1.14.99.58). Catalysed by heme oxygenase (biliverdin-IX-beta and delta-forming): STH12_02778.
- Cob(I)alamin => Cobamide coenzyme. ATP + Cob(I)alamin <=> Triphosphate + Cobamide coenzyme (R01492, EC 2.5.1.17). Catalysed by cob(I)alamin adenosyltransferase: btuR.
- Cobinamide => Adenosyl cobinamide. ATP + Cobinamide <=> Triphosphate + Adenosyl cobinamide (R07268, EC 2.5.1.17). Catalysed by cob(I)alamin adenosyltransferase: btuR.

Name of this pathway: Porphyrin metabolism - Shewanella khirikhana
KEGG pathway skh00860
Class: Metabolism > Metabolism of cofactors and vitamins

Porphyrins are a group of chemical compounds with the backbone ring structure consisting of four linked pyrrole units. Metal complexes of porphyrins, as well as those of corrinoids with the one-carbon shorter ring structure, play important biological roles. They include iron-containing heme, magnesium-containing chlorophyll, nickel-containing coenzyme F430 and cobalt-containing cobamide (such as vitamin B12 coenzyme) as shown in this map.

## Modules complete in this genome
- Heme biosynthesis, plants and bacteria, glutamate => heme (M00121)
- Cobalamin biosynthesis, cobyrinate a,c-diamide => cobalamin (M00122)
